Heme O biosynthesis in Stieleria neptunia

Class: Porphyrin-containing compound metabolism. Proteins placed by automatic annotation (unreviewed entries).

Sub-pathway: heme O from protoheme
Step 1 of 1: heme o synthase (EC 2.5.1.141). Genes: ctaB1 (Enr13x_65990, A0A518I0Q9)
  heme b + (2E,6E)-farnesyl diphosphate + H2O = Fe(II)-heme o + diphosphate [RHEA:28070]
